A KEGG organism pathway
Organism: Acidilutibacter cellobiosedens (Prokaryotes > Bacteria > other Bacillota > Acidilutibacter)
Projected from a reference pathway through KEGG orthologs, so not all of it need apply to this organism.

Genes:
* EQM13_12965: phosphopyruvate hydratase [K01689; EC 4.2.1.11]
* EQM13_08695: polyribonucleotide nucleotidyltransferase [K00962; EC 2.7.7.8]
* rnr (EQM13_12940): ribonuclease R [K12573; EC 3.1.13.1]
* EQM13_17090: DEAD/DEAH box helicase [K05592; EC 5.6.2.7]
* recQ (EQM13_17555): DNA helicase RecQ [K03654; EC 5.6.2.4]
* EQM13_03170: transcription termination factor Rho [K03628]
* rny (EQM13_08775): ribonuclease Y [K18682; EC 3.1.-.-]
* EQM13_10800: ribonuclease J [K12574; EC 3.1.-.-]
* pfkA (EQM13_04740): 6-phosphofructokinase [K00850; EC 2.7.1.11]
* dnaK (EQM13_11455): molecular chaperone DnaK [K04043]
* groL (EQM13_03845): chaperonin GroEL [K04077; EC 5.6.1.7]
* EQM13_08935: RNA chaperone Hfq [K03666]

The pathway described above: RNA degradation - Acidilutibacter cellobiosedens
KEGG pathway spoa03018
Class: Genetic Information Processing > Folding, sorting and degradation
